Organism: Novosphingobium pentaromativorans US6-1. Proteins placed by automatic annotation (unreviewed entries).

Sub-pathway: acetyl-CoA from acetate
Step 1 of 2: acetate kinase (EC 2.7.2.1). Genes: ackA (NSU_4488, G6EJG7)
  acetate + ATP = acetyl phosphate + ADP [RHEA:11352]

Pathway: acetyl-CoA biosynthesis (metabolic intermediate biosynthesis) in Novosphingobium pentaromativorans US6-1.
